Prephenate biosynthesis in Aspergillus neoniger CBS 115656

Class: Metabolic intermediate biosynthesis. Proteins placed by automatic annotation (unreviewed entries).

Sub-pathway: prephenate from chorismate
Step 1 of 1: chorismate mutase (EC 5.4.99.5). Genes: BO87DRAFT_364245 (A0A318YBM0)
  chorismate = prephenate [RHEA:13897]
